9646 (GEMsforTrophicLevels): Tryptophan metabolism
Organism: Ailuropoda melanoleuca
19 reactions and 25 genes.

reaction | equation | compartment | EC | gene rule | PMID
HMR_3164 | crotonyl-CoA + H2O -> (S)-3-hydroxybutyryl-CoA | mitochondria | 4.2.1.17 | HADHA and ECHS1 and EHHADH | 1735445, 8012501, 8188243, 13295248
HMR_3166 | (S)-3-hydroxybutyryl-CoA + NAD+ -> acetoacetyl-CoA + H+ + NADH | mitochondria | 1.1.1.35, 1.1.1.211 | HADH and HADHA and HSD17B10 | 10231530, 10329704, 1651711, 1735445, 6773478, 7150615, 8188243, 8687463, 9553139
HMR_3885 | acetoacetyl-CoA + CoA <-> 2 acetyl-CoA | mitochondria | 2.3.1.9 | ACAT1 | 10064897, 10806397, 1121274, 11330060, 15733928, 1679347, 16927236, 17236799, 1735445, 1979337, 3194209, 6131897, 6378901, 7911016, 8241273, 3709573
HMR_4250 | 2-amino-3-carboxymuconate semialdehyde -> H+ + H2O + quinolinate | cytosol | - | - | -
HMR_8091 | 3-hydroxy-L-kynurenine + H+ -> 3-hydroxykynurenamine + CO2 | cytosol | 4.1.1.28 | DDC | -
HMR_8092 | 3-hydroxykynurenamine + O2 -> 4,8-dihydroxyquinoline + H+ + H2O2 + NH3 | cytosol | 1.4.3.4 | MAOB or MAOA | -
HMR_8563 | H2O + indole-3-acetaldehyde + NAD+ -> 2 H+ + indoleacetate + NADH | mitochondria | 1.2.1.4, 1.2.1.5 | ENSAMEG00000009317 or ALDH7A1 or ALDH2 or ALDH1B1 | -
HMR_8564 | AKG + kynurenine -> 4-(2-aminophenyl)-2,4-dioxobutanoate + glutamate | cytosol | 2.6.1.7 | AADAT or KYAT1 or KYAT3 | -
HMR_8565 | 4-(2-aminophenyl)-2,4-dioxobutanoate -> 4-hydroxy-2-quinolinecarboxylic acid + H2O | cytosol | - | - | -
HMR_8566 | H+ + melatonin + NADPH + O2 -> 6-hydroxymelatonin + H2O + NADP+ | cytosol | 1.14.14.1 | LOC100471407 or LOC100472774 or LOC100473028 or CYP1B1 | -
RE2426C: RE2426 | H2O + melatonin <-> 6-hydroxymelatonin + 2 H+ | cytosol | 3.4.21.59 | - | 12044950
RE1233M: Kynurenine-Oxoglutarate Transaminase | AKG + kynurenine <-> glutamate + H2O + 4-hydroxy-2-quinolinecarboxylic acid | mitochondria | 2.6.1.7 | AADAT or KYAT3 | 10756023
RE2349M: Kynurenine-Oxoglutarate Transaminase | AKG + 3-hydroxy-L-kynurenine <-> glutamate + H2O + xanthurenate | mitochondria | 2.6.1.7 | AADAT | 10559215, 8908429
RE1711M: Alcohol Dehydrogenase | NADP+ + 5-hydroxytryptophol <-> H+ + NADPH + 5-hydroxyindoleacetaldehyde | mitochondria | 1.1.1.1 | ADHFE1 | 10336614
5HOXINDACTOXm: 5-Hydroxyindoleacetaldehyde:NAD+ Oxidoreductase, Mitochondrial | H2O + NAD+ + 5-hydroxyindoleacetaldehyde -> 2 H+ + NADH + 5-hydroxyindoleacetate | mitochondria | 1.5.1.12 | ENSAMEG00000009317 or ALDH2 or ALDH1B1 or LOC117795561 | 11306106
RE2439C: RE2439 | 4 H+ + 3 melatonin + 4 O2- -> 3 formyl-N-acetyl-5-methoxykynurenamine + 2 H2O | cytosol | 2.5.1.18 | - | 12044950
RE2443M: Glutathione Transferase | GSH + 3-hydroxykynurenine-O-beta-D-glucoside <-> H2O + glutathionyl-3-hydroxykynurenine glucoside | mitochondria | 2.5.1.18 | GSTZ1 or GSTK1 or MGST1 | 10409626
RE2601C | H2O + melatonin <-> H+ + melatonin radical | cytosol | 3.4.15.1 | - | 12044950
RE2746C | melatonin radical -> cyclic-3-hydroxymelatonin + H+ | cytosol | - | - | 12044950